RNA processing > pre-mRNA splicing > U2-type-intron-specific major spliceosome > U1 small nuclear ribonucleoprotein particle (snRNP) > accessory protein activities > pre-mRNA-processing protein (PRP40C)
Lonicera japonica, MapMan bin assignment (PLAZA 5.0)

Identifier: 16.2.1.1.5.5
Parent bin: RNA processing > pre-mRNA splicing > U2-type-intron-specific major spliceosome > U1 small nuclear ribonucleoprotein particle (snRNP) > accessory protein activities

Genes assigned to this bin (1):
- Lju1295A4T31
